PECAM1: predicted functional interactions
Reactome functional interaction network. Organism: Homo sapiens.

PECAM1 has a predicted functional interaction (classifier score) with ACVRL1 (0.90), CD34 (0.90), CD93 (0.92), HCK (0.91), JUP (0.91), MAPK1 (0.92).